Organism: Homo sapiens
Evidence: text mining, prediction, high-throughput screens or automatic expansion of pathway diagrams; not curated as such by hand

Text-mined or predicted regulation:
Transcription factors without a cited paper, each regulates transcription of [this gene product]: CEBPA, CTCF, E2F1, EGR1, FOXA1, HNF4A [PAZAR, DoRothEA confidence D]; FOXJ2 [JASPAR, ReMap, DoRothEA confidence C]; STAT2 [ReMap, DoRothEA confidence D]

Target: MAK
Identifier: P20794
Protein name: Serine/threonine-protein kinase MAK